Organism: Penicillium steckii. Proteins placed by automatic annotation (unreviewed entries).

Sub-pathway: 4-aminobenzoate from chorismate
Step 1 of 2: aminodeoxychorismate synthase (EC 2.6.1.85). Genes: PENSTE_c012G01647 (A0A1V6T6L0)
  chorismate + L-glutamine = 4-amino-4-deoxychorismate + L-glutamate [RHEA:11672]

Sub-pathway: 7,8-dihydrofolate from 2-amino-4-hydroxy-6-hydroxymethyl-7,8-dihydropteridine diphosphate and 4-aminobenzoate
Step 1 of 2: dihydropteroate synthase (EC 2.5.1.15); 2-amino-4-hydroxy-6-hydroxymethyldihydropteridine diphosphokinase (EC 2.7.6.3); dihydroneopterin aldolase (EC 4.1.2.25). Genes: PENSTE_c001G07251 (A0A1V6TY56)
  (7,8-dihydropterin-6-yl)methyl diphosphate + 4-aminobenzoate = 7,8-dihydropteroate + diphosphate [RHEA:19949]
  6-hydroxymethyl-7,8-dihydropterin + ATP = (7,8-dihydropterin-6-yl)methyl diphosphate + AMP + H(+) [RHEA:11412]
  7,8-dihydroneopterin = 6-hydroxymethyl-7,8-dihydropterin + glycolaldehyde [RHEA:10540]

Not placed at a step:
Other members. Genes: PENSTE_c020G00312 (A0A1V6SU92)

Pathway: tetrahydrofolate biosynthesis (cofactor biosynthesis) in Penicillium steckii.
